Metabolic network bigg_iAF987 of Geobacter metallireducens (strain ATCC 53774 / DSM 7210 / GS-15): one group of reactions.

- Proton transport via diffusion (extracellular to periplasm) (Htex): H(+) (translocated) [periplasmic space] <=> H(+) (translocated) [extracellular region]. Genes: Gmet_2727 or Gmet_1832
- Glycerol transport via diffusion (extracellular to periplasm) (GLYCtex): glycerol [periplasmic space] <=> glycerol [extracellular region]. Genes: Gmet_2727 or Gmet_1832
- Glycerol transport via channel (periplasm) (GLYCtpp): glycerol [periplasmic space] <=> glycerol [cytoplasm]
- Geobacter metallireucens modelified lipid A transport via ABC system (periplasm) (GM1LIPAabcpp): ATP [cytoplasm] + Heptosyl-glucosyl-heptosyl-heptosyl-kdo2-lipidA [cytoplasm] + H2O [cytoplasm] => ADP [cytoplasm] + Heptosyl-glucosyl-heptosyl-heptosyl-kdo2-lipidA [periplasmic space] + H(+) [cytoplasm] + phosphate [cytoplasm]. Genes: Gmet_2349
- Geobacter metallireucens modelified lipid A transport via ABC system (periplasm) (GM2LIPAabcpp): ATP [cytoplasm] + Heptosyl-glucosyl-heptosyl-heptosyl-kdo2-lipidA (glucosediamine) [cytoplasm] + H2O [cytoplasm] => ADP [cytoplasm] + Heptosyl-glucosyl-heptosyl-heptosyl-kdo2-lipidA (glucosediamine) [periplasmic space] + H(+) [cytoplasm] + phosphate [cytoplasm]. Genes: Gmet_2349
- Hydrogen transport via diffusion (extracellular to periplasm) (H2tex): H2 [periplasmic space] <=> H2 [extracellular region]. Genes: Gmet_2727 or Gmet_1832
- Hydrogen transport diffusion (periplasm) (H2tpp): H2 [periplasmic space] <=> H2 [cytoplasm]
- Isobutyrate transport via diffusion (extracellular to periplasm) (IBTtex): Isobutyrate [periplasmic space] <=> Isobutyrate [extracellular region]. Genes: Gmet_2727 or Gmet_1832
- L-isoleucine transport via diffusion (extracellular to periplasm) (ILEtex): L-isoleucine [periplasmic space] <=> L-isoleucine [extracellular region]. Genes: Gmet_2727 or Gmet_1832
- Isethionate transport via diffusion (extracellular to periplasm) (ISETACtex): 2-hydroxyethane-1-sulfonate [periplasmic space] <=> 2-hydroxyethane-1-sulfonate [extracellular region]. Genes: Gmet_2727 or Gmet_1832
- Potassium transport via diffusion (extracellular to periplasm) (Ktex): K(+) [periplasmic space] <=> K(+) [extracellular region]. Genes: Gmet_2727 or Gmet_1832
- Potassium transport in via proton symport (periplasm) (Kt2pp): H(+) (translocated) [periplasmic space] + K(+) [periplasmic space] => H(+) (translocated) [cytoplasm] + K(+) [cytoplasm]. Genes: Gmet_0038 or Gmet_0039
- L-cysteate transport via ABC system (extracellular to periplasm) (LCYSTtex): L-cysteate [periplasmic space] <=> L-cysteate [extracellular region]. Genes: Gmet_2727 or Gmet_1832
- Lipid A transport via ABC system (periplasm) (LIPAabcpp): ATP [cytoplasm] + alpha-Kdo-(2->4)-alpha-Kdo-(2->6)-lipid A (E. coli) [cytoplasm] + H2O [cytoplasm] => ADP [cytoplasm] + H(+) [cytoplasm] + alpha-Kdo-(2->4)-alpha-Kdo-(2->6)-lipid A (E. coli) [periplasmic space] + phosphate [cytoplasm]. Genes: Gmet_2349
- Methanol transport via diffusion (extracellular to periplasm) (MEOHtex): methanol [periplasmic space] <=> methanol [extracellular region]. Genes: Gmet_2727 or Gmet_1832
- Methanol reversible transport via diffusion (periplasm) (MEOHtrpp): methanol [periplasmic space] <=> methanol [cytoplasm]
- Magnesium (Mg+2) transport via diffusion (extracellular to periplasm) (MG2tex): Mg(2+) [periplasmic space] <=> Mg(2+) [extracellular region]. Genes: Gmet_2727 or Gmet_1832
- Magnesium transport in via proton symport (periplasm) (MGt2pp): H(+) (translocated) [periplasmic space] + Mg(2+) [periplasmic space] <=> H(+) (translocated) [cytoplasm] + Mg(2+) [cytoplasm]. Genes: Gmet_1189 or Gmet_0134
- Manganese (Mn+2) transport via diffusion (extracellular to periplasm) (MNtex): Mn(2+) [periplasmic space] <=> Mn(2+) [extracellular region]. Genes: Gmet_2727 or Gmet_1832
- Manganese Mn2 transport via ABC system periplasm (MNabc_1): ATP [cytoplasm] + Mn(2+) [periplasmic space] + H2O [cytoplasm] => ADP [cytoplasm] + H(+) [cytoplasm] + Mn(2+) [cytoplasm] + phosphate [cytoplasm]. Genes: Gmet_0493 and Gmet_0492 and Gmet_0491
- Molybdate transport via ABC system (periplasm) (MOBDabcpp): ATP [cytoplasm] + molybdate [periplasmic space] + H2O [cytoplasm] => ADP [cytoplasm] + H(+) [cytoplasm] + molybdate [cytoplasm] + phosphate [cytoplasm]. Genes: (Gmet_1906 and Gmet_1905 and Gmet_1904 and Gmet_1903) or (Gmet_0514 and Gmet_0513 and Gmet_0512)
- Molybdate transport via diffusion (extracellular to periplasm) (MOBDtex): molybdate [periplasmic space] <=> molybdate [extracellular region]. Genes: Gmet_2727 or Gmet_1832
- Methanesulfonate transport via diffusion (extracellular to periplasm) (MSO3tex): methanesulfonate [periplasmic space] <=> methanesulfonate [extracellular region]. Genes: Gmet_2727 or Gmet_1832
- Sodium transport via diffusion (extracellular to periplasm) (NAtex): Na(+) [periplasmic space] <=> Na(+) [extracellular region]. Genes: Gmet_2727 or Gmet_1832
- Nitrite transport via diffusion (extracellular to periplasm) (NO2tex): nitrite [periplasmic space] <=> nitrite [extracellular region]. Genes: Gmet_2727 or Gmet_1832
- Sodium proton antiporter (H:NA is 2) (periplasm) (NAt3_2pp): 2 H(+) (translocated) [periplasmic space] + Na(+) [cytoplasm] => 2 H(+) (translocated) [cytoplasm] + Na(+) [periplasmic space]. Genes: Gmet_1089
- Ammonia transport via diffusion (extracellular to periplasm) (NH4tex): NH4(+) [periplasmic space] <=> NH4(+) [extracellular region]. Genes: Gmet_2727 or Gmet_1832
- Ammonium transport out via K+ antiport (periplasm) (NH4t4pp): NH4(+) [periplasmic space] + K(+) [cytoplasm] => NH4(+) [cytoplasm] + K(+) [periplasmic space]. Genes: Gmet_1738 or Gmet_0695
- Nickel transport via diffusion (extracellular to periplasm) (NI2tex): Ni(2+) [periplasmic space] <=> Ni(2+) [extracellular region]. Genes: Gmet_2727 or Gmet_1832
- Nickel transport via ABC system (uptake, periplasm) (NI2uabcpp): ATP [cytoplasm] + Ni(2+) [periplasmic space] + H2O [cytoplasm] => ADP [cytoplasm] + H(+) [cytoplasm] + Ni(2+) [cytoplasm] + phosphate [cytoplasm]. Genes: Gmet_2441 and Gmet_2440 and Gmet_2439
- Nitrate transport via diffusion (extracellular to periplasm) (NO3tex): nitrate [periplasmic space] <=> nitrate [extracellular region]. Genes: Gmet_2727 or Gmet_1832
- Nitrate transport in via nitrite antiport (periplasm) (NO3t7pp): nitrite [cytoplasm] + nitrate [periplasmic space] => nitrite [periplasmic space] + nitrate [cytoplasm]. Genes: Gmet_0334
- Nitric Oxide reductase (cytochrome b) periplasmic (NORZpp): 2 nitric oxide [periplasmic space] + Menaquinol 8 [cytoplasm] => MK-8 [cytoplasm] + nitrous oxide [periplasmic space] + H2O [periplasmic space]. Genes: Gmet_3493
- Outer Membrane Cytochrome Periplasmic Cytochrome redox (electrons in) (OMCPPCI2): Outer Membrane Cytochrome c type reduced 1(low potential) [extracellular region] + Periplasmic cytochromes c type oxidized 1 [periplasmic space] => Outer Membrane Cytochrome c type oxidized (low potential) [extracellular region] + Perimplasmic cytochromes c type reduced 1 [periplasmic space]
- Outer Membrane Cytochrome Periplasmic Cytochrome redox (electrons Out) (OMCPPCO): Outer Membrane Cytochrome c type oxidized (high potential) [extracellular region] + Periplasmic cytochromes c type - reduced [periplasmic space] => Outer Membrane Cytochrome c reduced (high potential) [extracellular region] + Periplasmic cytochromes c type oxidized [periplasmic space]. Genes: Gmet_2902 and Gmet_0930
- Oxalate:Formate antiporter (extracellular to periplasm) (OXFOtex): oxalate [periplasmic space] <=> oxalate [extracellular region]. Genes: Gmet_2727 or Gmet_1832
- Oxalate:Formate antiporter (periplasm) (OXFOt4pp): oxalate [periplasmic space] + formate [cytoplasm] <=> oxalate [cytoplasm] + formate [periplasmic space]. Genes: Gmet_2465
- P-cresol methylhydroxylase / 4-hydroxybenzyl alcohol dehydrogenase(membrane bound, enzyme) (PCMEH3pp): 4-hydroxybenzyl alcohol [periplasmic space] + MK-8 [cytoplasm] => Menaquinol 8 [cytoplasm] + 4-hydroxybenzaldehyde [periplasmic space]. Genes: Gmet_2126 and Gmet_2125 and Gmet_2123 and Gmet_2122 and Gmet_2121 and Gmet_2120 and Gmet_2119
- Phosphatidylethanolamine transport via ABC system (n-C12:0, periplasm) (PE120abcpp): ATP [cytoplasm] + 1,2-didodecanoyl-sn-glycero-3-phosphoethanolamine [cytoplasm] + H2O [cytoplasm] => ADP [cytoplasm] + 1,2-didodecanoyl-sn-glycero-3-phosphoethanolamine [periplasmic space] + H(+) [cytoplasm] + phosphate [cytoplasm]. Genes: Gmet_2349
- Phosphatidylethanolamine transport via ABC system (n-C14:0, periplasm) (PE140abcpp): ATP [cytoplasm] + Phosphatidylethanolamine (ditetradecanoyl, n-C14:0) [cytoplasm] + H2O [cytoplasm] => ADP [cytoplasm] + Phosphatidylethanolamine (ditetradecanoyl, n-C14:0) [periplasmic space] + H(+) [cytoplasm] + phosphate [cytoplasm]. Genes: Gmet_2349
- Phosphatidylethanolamine transport via ABC system (n-C16:0, periplasm) (PE160abcpp): ATP [cytoplasm] + 1,2-dihexadecanoyl-sn-glycero-3-phosphoethanolamine [cytoplasm] + H2O [cytoplasm] => ADP [cytoplasm] + H(+) [cytoplasm] + 1,2-dihexadecanoyl-sn-glycero-3-phosphoethanolamine [periplasmic space] + phosphate [cytoplasm]. Genes: Gmet_2349
- Phosphatidylethanolamine transport via ABC system (n-C16:1, periplasm) (PE161abcpp): ATP [cytoplasm] + Phosphatidylethanolamine (dihexadec-9enoyl, n-C16:1) [cytoplasm] + H2O [cytoplasm] => ADP [cytoplasm] + H(+) [cytoplasm] + Phosphatidylethanolamine (dihexadec-9enoyl, n-C16:1) [periplasmic space] + phosphate [cytoplasm]. Genes: Gmet_2349
- Phosphatidylethanolamine transport via ABC system (n-C18:1, periplasm) (PE181abcpp): ATP [cytoplasm] + Phosphatidylethanolamine (dioctadec-11-enoyl, n-C18:1) [cytoplasm] + H2O [cytoplasm] => ADP [cytoplasm] + H(+) [cytoplasm] + Phosphatidylethanolamine (dioctadec-11-enoyl, n-C18:1) [periplasmic space] + phosphate [cytoplasm]. Genes: Gmet_2349
- Phosphatidylglycerol transport via ABC system (n-C12:0, periplasm) (PG120abcpp): ATP [cytoplasm] + dilauroyl phosphatidylglycerol [cytoplasm] + H2O [cytoplasm] => ADP [cytoplasm] + dilauroyl phosphatidylglycerol [periplasmic space] + H(+) [cytoplasm] + phosphate [cytoplasm]. Genes: Gmet_2349
- Phosphatidylglycerol transport via ABC system (n-C14:0, periplasm) (PG140abcpp): ATP [cytoplasm] + Phosphatidylglycerol (ditetradecanoyl, n-C14:0) [cytoplasm] + H2O [cytoplasm] => ADP [cytoplasm] + Phosphatidylglycerol (ditetradecanoyl, n-C14:0) [periplasmic space] + H(+) [cytoplasm] + phosphate [cytoplasm]. Genes: Gmet_2349
- Phosphatidylglycerol transport via ABC system (n-C14:1, periplasm) (PG141abcpp): ATP [cytoplasm] + Phosphatidylglycerol (ditetradec-7-enoyl, n-C14:1) [cytoplasm] + H2O [cytoplasm] => ADP [cytoplasm] + H(+) [cytoplasm] + Phosphatidylglycerol (ditetradec-7-enoyl, n-C14:1) [periplasmic space] + phosphate [cytoplasm]. Genes: Gmet_2349
- Phosphatidylglycerol transport via ABC system (n-C18:1, periplasm) (PG181abcpp): ATP [cytoplasm] + Phosphatidylglycerol (dioctadec-11-enoyl, n-C18:1) [cytoplasm] + H2O [cytoplasm] => ADP [cytoplasm] + H(+) [cytoplasm] + Phosphatidylglycerol (dioctadec-11-enoyl, n-C18:1) [periplasmic space] + phosphate [cytoplasm]. Genes: Gmet_2349
- Phosphatidylglycerophosphate transport via ABC system (n-C12:0, periplasm) (PGP120abcpp): ATP [cytoplasm] + Phosphatidylglycerophosphate (didodecanoyl, n-C12:0) [cytoplasm] + H2O [cytoplasm] => ADP [cytoplasm] + H(+) [cytoplasm] + Phosphatidylglycerophosphate (didodecanoyl, n-C12:0) [periplasmic space] + phosphate [cytoplasm]. Genes: Gmet_2349
- Phosphatidylglycerophosphate transport via ABC system (n-C14:1, periplasm) (PGP141abcpp): ATP [cytoplasm] + Phosphatidylglycerophosphate (ditetradec-7-enoyl, n-C14:1) [cytoplasm] + H2O [cytoplasm] => ADP [cytoplasm] + H(+) [cytoplasm] + Phosphatidylglycerophosphate (ditetradec-7-enoyl, n-C14:1) [periplasmic space] + phosphate [cytoplasm]. Genes: Gmet_2349
- Phenol transport in via proton symport (periplasm) (PHENOLt2pp): H(+) (translocated) [periplasmic space] + phenol [periplasmic space] => H(+) (translocated) [cytoplasm] + phenol [cytoplasm]
- Phenol transport via diffusion (extra-organism to periplasm) (PHENOLtex): phenol [periplasmic space] <=> phenol [extracellular region]. Genes: Gmet_2727 or Gmet_2107 or Gmet_1832
- Phosphate reversible transport via symport (periplasm) (PIt2rpp): H(+) (translocated) [periplasmic space] + phosphate [periplasmic space] <=> H(+) (translocated) [cytoplasm] + phosphate [cytoplasm]. Genes: Gmet_3131
- H+/Propionate symporter (periplasm) (PPAt2pp): H(+) (translocated) [periplasmic space] + propanoate [periplasmic space] => H(+) (translocated) [cytoplasm] + propanoate [cytoplasm]. Genes: Gmet_3288 or Gmet_3031 or Gmet_0739
- Propionate transport via diffusion (PPAtex): propanoate [periplasmic space] <=> propanoate [extracellular region]. Genes: Gmet_2727 or Gmet_1832
- Propanol transport in via proton symport (periplasm) (PPOHt2pp): H(+) (translocated) [periplasmic space] + 1-propanol [periplasmic space] => H(+) (translocated) [cytoplasm] + 1-propanol [cytoplasm]
- Propanol transport via diffusion (extracellular to periplasm) (PPOHtex): 1-propanol [periplasmic space] <=> 1-propanol [extracellular region]. Genes: Gmet_2727 or Gmet_1832
- Phosphatidylserine transport via ABC system (n-C12:0, periplasm) (PS120abcpp): ATP [cytoplasm] + Phosphatidylserine (didodecanoyl, n-C12:0) [cytoplasm] + H2O [cytoplasm] => ADP [cytoplasm] + H(+) [cytoplasm] + Phosphatidylserine (didodecanoyl, n-C12:0) [periplasmic space] + phosphate [cytoplasm]. Genes: Gmet_2349
- Pentanoate transport via diffusion (extracellular to periplasm) (PTAtex): pentanoate [periplasmic space] <=> pentanoate [extracellular region]. Genes: Gmet_2727 or Gmet_1832
- Pyruvate transport via diffusion (extracellular to periplasm) (PYRtex): pyruvate [periplasmic space] <=> pyruvate [extracellular region]. Genes: Gmet_2727 or Gmet_1832
- Pyruvate reversible transport via proton symport (periplasm) (PYRt2rpp): H(+) (translocated) [periplasmic space] + pyruvate [periplasmic space] => H(+) (translocated) [cytoplasm] + pyruvate [cytoplasm]. Genes: Gmet_3288 or Gmet_3031 or Gmet_0739
- Sulfite transport via ABC system (periplasm) (SO3abcpp): ATP [cytoplasm] + sulfite [periplasmic space] + H2O [cytoplasm] => ADP [cytoplasm] + H(+) [cytoplasm] + sulfite [cytoplasm] + phosphate [cytoplasm]. Genes: Gmet_1906 and Gmet_1905 and Gmet_1904 and Gmet_1903
- Sulfite transport via diffusion (extracellular to periplasm) (SO3tex): sulfite [periplasmic space] <=> sulfite [extracellular region]. Genes: Gmet_2727 or Gmet_1832
- Sulfate transport via diffusion (extracellular to periplasm) (SO4tex): sulfate [periplasmic space] <=> sulfate [extracellular region]. Genes: Gmet_2727 or Gmet_1832
- Sulfoaceate transport via diffusion (extracellular to periplasm) (SULFACtex): sulfoacetate [periplasmic space] <=> sulfoacetate [extracellular region]. Genes: Gmet_2727 or Gmet_1832
- Sulfite reductase (menaquinol) periplasmic (SULR2pp): 3 Menaquinol 8 [cytoplasm] + H(+) [cytoplasm] + sulfite [periplasmic space] => hydrogen sulfide [periplasmic space] + 3 MK-8 [cytoplasm] + 3 H2O [periplasmic space]. Genes: (Gmet_0296 and Gmet_0295) or (Gmet_0295 and Gmet_0294)
- Sulfate transport via ABC system (periplasm) (SULabcpp): ATP [cytoplasm] + sulfate [periplasmic space] + H2O [cytoplasm] => ADP [cytoplasm] + H(+) [cytoplasm] + sulfate [cytoplasm] + phosphate [cytoplasm]. Genes: Gmet_1906 and Gmet_1905 and Gmet_1904 and Gmet_1903
- Taurine transport via diffusion (extracellular to periplasm) (TAURtex): taurine [periplasmic space] <=> taurine [extracellular region]. Genes: Gmet_2727 or Gmet_1832
- Toluene transport in via proton symport (TOLt2pp): H(+) (translocated) [periplasmic space] + toluene [periplasmic space] => H(+) (translocated) [cytoplasm] + toluene [cytoplasm]
- Toluene outer membrane porin transport (TOLtex): toluene [periplasmic space] <=> toluene [extracellular region]. Genes: Gmet_2727 or Gmet_1832
- Thiosulfate transport via diffusion (extracellular to periplasm) (TSULtex): thiosulfate [periplasmic space] <=> thiosulfate [extracellular region]. Genes: Gmet_2727 or Gmet_1832
- Tungstate transport via diffusion (extracellular to periplasm) (TUNGStex): tungstate [periplasmic space] <=> tungstate [extracellular region]. Genes: Gmet_2727 or Gmet_1832
- UHBZ1t LPAREN pp RPAREN (UHBZ1t_pp): H(+) (translocated) [periplasmic space] + 4-hydroxybenzoate [periplasmic space] => H(+) (translocated) [cytoplasm] + 4-hydroxybenzoate [cytoplasm]
- Transport (cytoplasm to periplasm) (ULA4Ntppi): Undecaprenyl phosphate-4-amino-4-deoxy-L-arabinose [cytoplasm] => Undecaprenyl phosphate-4-amino-4-deoxy-L-arabinose [periplasmic space]
- L-valine transport via ABC system (periplasm) (VALabcpp): L-valine [periplasmic space] + ATP [cytoplasm] + H2O [cytoplasm] => ADP [cytoplasm] + L-valine [cytoplasm] + H(+) [cytoplasm] + phosphate [cytoplasm]. Genes: Gmet_1823 and Gmet_1822 and Gmet_1821 and Gmet_1820 and Gmet_1819
- L-valine transport via diffusion (extracellular to periplasm) (VALtex): L-valine [periplasmic space] <=> L-valine [extracellular region]. Genes: Gmet_2727 or Gmet_1832
- Zinc (Zn+2) transport via diffusion (extracellular to periplasm) (Zn2tex): Zn(2+) [periplasmic space] <=> Zn(2+) [extracellular region]. Genes: Gmet_2727 or Gmet_1832
- Zinc (Zn+2) transport via ABC system (periplasm) (ZNabcpp): ATP [cytoplasm] + Zn(2+) [periplasmic space] + H2O [cytoplasm] => ADP [cytoplasm] + Zn(2+) [cytoplasm] + H(+) [cytoplasm] + phosphate [cytoplasm]. Genes: Gmet_0493 and Gmet_0492 and Gmet_0491
- Fatty-acid-CoA ligase (octadecenoate transport via vectoral Co-A coupling) (FACOAL181t2pp): H(+) (translocated) [periplasmic space] + CoA [cytoplasm] + (9Z)-octadecenoate [periplasmic space] + ATP [cytoplasm] => H(+) (translocated) [cytoplasm] + (9Z)-octadecenoyl-CoA [cytoplasm] + diphosphate [cytoplasm] + AMP [cytoplasm]. Genes: Gmet_2252 or Gmet_2692 or Gmet_2246 or Gmet_2229 or Gmet_1469 or Gmet_0256
- Menaquinone cytochrome oxidoreductase (periplasmic) 3 proton translocated / 2e- (CYTMQOR3pp): 3 H(+) (translocated) [cytoplasm] + Menaquinol 8 [cytoplasm] + 2 Ferricytochrome c [cytoplasm] => 3 H(+) (translocated) [periplasmic space] + 2 Ferrocytochrome C [cytoplasm] + MK-8 [cytoplasm] + 2 H(+) [cytoplasm]. Genes: (Gmet_3585 and Gmet_0541 and Gmet_0539 and Gmet_0538 and Gmet_0537 and Gmet_0536) or (Gmet_1924 and Gmet_1923 and Gmet_1922) or (Gmet_1811 and Gmet_1810 and Gmet_1809)
- Nitrate reductase (Cytochrome c) periplasmic (NO3R3pp): 2 H(+) (translocated) [cytoplasm] + 2 Ferrocytochrome C [cytoplasm] + 2 H(+) [cytoplasm] + nitrate [cytoplasm] => 2 H(+) (translocated) [periplasmic space] + nitrite [cytoplasm] + 2 Ferricytochrome c [cytoplasm] + H2O [cytoplasm]. Genes: (Gmet_1022 and Gmet_1021 and Gmet_1020 and Gmet_1019 and Gmet_0331) or (Gmet_0332 and Gmet_0331 and Gmet_0330 and Gmet_0329 and Gmet_0328)
- Periplasmic Cytochromes Intracellular cytochrome electron transfer (proton coupled, 1 H+ in) (PPCCYTC1pp): H(+) (translocated) [periplasmic space] + Ferrocytochrome C [cytoplasm] + Periplasmic cytochromes c type oxidized [periplasmic space] <=> H(+) (translocated) [cytoplasm] + Periplasmic cytochromes c type - reduced [periplasmic space] + Ferricytochrome c [cytoplasm]. Genes: Gmet_2902 and Gmet_3091
- Murein polymerizing transglycosylase (MPTG): 4 H(+) [cytoplasm] + 2 Undecaprenyl-diphospho-N-acetylmuramoyl-(N-acetylglucosamine)-L-ala-D-glu-meso-2,6-diaminopimeloyl-D-ala-D-ala [cytoplasm] => 2 undecaprenyl diphosphate [cytoplasm] + Two linked disacharide pentapeptide murein units (uncrosslinked, middle of chain) [periplasmic space]. Genes: Gmet_1671 or Gmet_0406 or Gmet_0354
- Murein polymerizing transglycosylase 2 (three linked units) (MPTG2): 2 H(+) [periplasmic space] + Undecaprenyl-diphospho-N-acetylmuramoyl-(N-acetylglucosamine)-L-ala-D-glu-meso-2,6-diaminopimeloyl-D-ala-D-ala [cytoplasm] + Two linked disacharide pentapeptide murein units (uncrosslinked, middle of chain) [periplasmic space] => undecaprenyl diphosphate [cytoplasm] + Three linked disacharide pentapeptide murein units (uncrosslinked, middle of chain) [periplasmic space]. Genes: Gmet_3403
- D-galacturonate transport via diffusion (extracellular to periplasm) (GALURtex): aldehydo-D-galacturonate [periplasmic space] <=> aldehydo-D-galacturonate [extracellular region]. Genes: Gmet_2727 or Gmet_1832
- Nitrogen exchange, diffusion (extra-organism to periplasm) (N2tex): N2 [periplasmic space] <=> N2 [extracellular region]. Genes: Gmet_2727 or Gmet_1832
- Nitrogen exchange, diffusion (periplasm) (N2trpp): N2 [periplasmic space] <=> N2 [cytoplasm]
- Phosphatidylglycerol transport via ABC system (n-C16:0, periplasm) (PG160abcpp): ATP [cytoplasm] + dipalmitoyl phosphatidylglycerol [cytoplasm] + H2O [cytoplasm] => ADP [cytoplasm] + dipalmitoyl phosphatidylglycerol [periplasmic space] + H(+) [cytoplasm] + phosphate [cytoplasm]. Genes: Gmet_2349
- Phosphatidylglycerol transport via ABC system (n-C16:1, periplasm) (PG161abcpp): ATP [cytoplasm] + Phosphatidylglycerol (dihexadec-9-enoyl, n-C16:1) [cytoplasm] + H2O [cytoplasm] => ADP [cytoplasm] + H(+) [cytoplasm] + Phosphatidylglycerol (dihexadec-9-enoyl, n-C16:1) [periplasmic space] + phosphate [cytoplasm]. Genes: Gmet_2349
- Phosphatidylglycerol transport via ABC system (n-C18:0, periplasm) (PG180abcpp): ATP [cytoplasm] + distearoyl phosphatidylglycerol [cytoplasm] + H2O [cytoplasm] => ADP [cytoplasm] + distearoyl phosphatidylglycerol [periplasmic space] + H(+) [cytoplasm] + phosphate [cytoplasm]. Genes: Gmet_2349
- Phosphatidylglycerophosphate transport via ABC system (n-C18:0, periplasm) (PGP180abcpp): ATP [cytoplasm] + Phosphatidylglycerophosphate (dioctadecanoyl, n-C18:0) [cytoplasm] + H2O [cytoplasm] => ADP [cytoplasm] + Phosphatidylglycerophosphate (dioctadecanoyl, n-C18:0) [periplasmic space] + H(+) [cytoplasm] + phosphate [cytoplasm]. Genes: Gmet_2349
- Phosphate transport via diffusion (extracellular to periplasm) (PItex): phosphate [periplasmic space] <=> phosphate [extracellular region]. Genes: Gmet_2727 or Gmet_1832
- Undecaprenyl phosphate transport (cytoplasm to periplasm) (UDCPPtppi): Undecaprenyl phosphate [periplasmic space] => Undecaprenyl phosphate [cytoplasm]
- Cytochrome-c oxidase (2 protons translocated) periplasm (CYOO2pp): 4 H(+) (translocated) [cytoplasm] + 4 Ferrocytochrome C [cytoplasm] + 4 H(+) [cytoplasm] + O2 [cytoplasm] => 4 H(+) (translocated) [periplasmic space] + 4 Ferricytochrome c [cytoplasm] + 2 H2O [cytoplasm]. Genes: Gmet_0252 and Gmet_0251 and Gmet_0250 and Gmet_0249
- GlcNAc-anhMurNAc tetrapeptide transport in via proton symport (periplasm) (AGM4Pt2pp): H(+) (translocated) [periplasmic space] + N-Acetyl-D-glucosamine(anhydrous)N-Acetylmuramyl-tetrapeptide [periplasmic space] => H(+) (translocated) [cytoplasm] + N-Acetyl-D-glucosamine(anhydrous)N-Acetylmuramyl-tetrapeptide [cytoplasm]
- Butanesulfonate transport via diffusion (extracellular to periplasm) (BUTSO3tex): butane-1-sulfonate [periplasmic space] <=> butane-1-sulfonate [extracellular region]. Genes: Gmet_2727 or Gmet_1832
- Chromate transport out via proton antiport (cytoplasm to periplasm) (CRO4t3pp): H(+) (translocated) [periplasmic space] + chromate [cytoplasm] => H(+) (translocated) [cytoplasm] + chromate [periplasmic space]. Genes: Gmet_2732 and Gmet_2731
- Cromate transport via diffusion (extracellular to periplasm) (CRO4tex): chromate [periplasmic space] <=> chromate [extracellular region]. Genes: Gmet_2727 or Gmet_1832
- D-glucuronat transport via diffusion (extracellular to periplasm) (GLCURtex): D-glucuronate [periplasmic space] <=> D-glucuronate [extracellular region]. Genes: Gmet_2727 or Gmet_1832
- KDO(2)-lipid IV A transport via ABC system (periplasm) (K2L4Aabcpp): alpha-Kdo-(2->4)-alpha-Kdo-(2->6)-lipid IVA (E. coli) [cytoplasm] + ATP [cytoplasm] + H2O [cytoplasm] => alpha-Kdo-(2->4)-alpha-Kdo-(2->6)-lipid IVA (E. coli) [periplasmic space] + ADP [cytoplasm] + H(+) [cytoplasm] + phosphate [cytoplasm]. Genes: Gmet_2349
- D-alanyl-D-alanine (DalaDala) transport via ABC system (periplasm) (ALAALAabcpp): D-alanyl-D-alanine [periplasmic space] + ATP [cytoplasm] + H2O [cytoplasm] => ADP [cytoplasm] + D-alanyl-D-alanine [cytoplasm] + H(+) [cytoplasm] + phosphate [cytoplasm]
- Fatty-acid-CoA ligase (decanoate transport via vectoral Co-A coupling) (FACOAL100t2pp): H(+) (translocated) [periplasmic space] + decanoate [periplasmic space] + CoA [cytoplasm] + ATP [cytoplasm] => H(+) (translocated) [cytoplasm] + decanoyl-CoA [cytoplasm] + diphosphate [cytoplasm] + AMP [cytoplasm]. Genes: Gmet_2252 or Gmet_2692 or Gmet_2246 or Gmet_2229 or Gmet_1469 or Gmet_0256
- Fatty-acid-CoA ligase (dodecanoate transport via vectoral Co-A coupling) (FACOAL120t2pp): H(+) (translocated) [periplasmic space] + CoA [cytoplasm] + ATP [cytoplasm] + dodecanoate [periplasmic space] => H(+) (translocated) [cytoplasm] + dodecanoyl-CoA [cytoplasm] + diphosphate [cytoplasm] + AMP [cytoplasm]. Genes: Gmet_2252 or Gmet_2692 or Gmet_2246 or Gmet_2229 or Gmet_1469 or Gmet_0256
- Fatty-acid-CoA ligase (tetradecanoate transport via vectoral Co-A coupling) (FACOAL140t2pp): H(+) (translocated) [periplasmic space] + CoA [cytoplasm] + ATP [cytoplasm] + tetradecanoate [periplasmic space] => H(+) (translocated) [cytoplasm] + tetradecanoyl-CoA [cytoplasm] + diphosphate [cytoplasm] + AMP [cytoplasm]. Genes: Gmet_2252 or Gmet_2692 or Gmet_2246 or Gmet_2229 or Gmet_1469 or Gmet_0256
- Fatty-acid-CoA ligase (hexadecanoate transport via vectoral Co-A coupling) (FACOAL160t2pp): H(+) (translocated) [periplasmic space] + hexadecanoate [periplasmic space] + CoA [cytoplasm] + ATP [cytoplasm] => H(+) (translocated) [cytoplasm] + hexadecanoyl-CoA [cytoplasm] + diphosphate [cytoplasm] + AMP [cytoplasm]. Genes: Gmet_2252 or Gmet_2692 or Gmet_2246 or Gmet_2229 or Gmet_1469 or Gmet_0256
- Fatty-acid-CoA ligase (hexadecenoate transport via vectoral Co-A coupling) (FACOAL161t2pp): H(+) (translocated) [periplasmic space] + (9Z)-hexadecenoate [periplasmic space] + CoA [cytoplasm] + ATP [cytoplasm] => H(+) (translocated) [cytoplasm] + diphosphate [cytoplasm] + (9Z)-hexadecenoyl-CoA [cytoplasm] + AMP [cytoplasm]. Genes: Gmet_2252 or Gmet_2692 or Gmet_2246 or Gmet_2229 or Gmet_1469 or Gmet_0256
- Fatty-acid-CoA ligase (octadecanoate transport via vectoral Co-A coupling) (FACOAL180t2pp): H(+) (translocated) [periplasmic space] + CoA [cytoplasm] + ATP [cytoplasm] + octadecanoate [periplasmic space] => H(+) (translocated) [cytoplasm] + octadecanoyl-CoA [cytoplasm] + diphosphate [cytoplasm] + AMP [cytoplasm]. Genes: Gmet_2252 or Gmet_2692 or Gmet_2246 or Gmet_2229 or Gmet_1469 or Gmet_0256
- Fatty-acid-CoA ligase (octanoate transport via vectoral Co-A coupling) (FACOAL80t2pp): H(+) (translocated) [periplasmic space] + CoA [cytoplasm] + ATP [cytoplasm] + octanoate [periplasmic space] => H(+) (translocated) [cytoplasm] + octanoyl-CoA [cytoplasm] + diphosphate [cytoplasm] + AMP [cytoplasm]. Genes: Gmet_2252 or Gmet_2692 or Gmet_2246 or Gmet_2229 or Gmet_1469 or Gmet_0256
- Iron (II) transport via ABC system (GTP) (periplasm) (FE2Gabcpp): GTP [cytoplasm] + Fe(2+) [periplasmic space] + H2O [cytoplasm] => GDP [cytoplasm] + Fe(2+) [cytoplasm] + H(+) [cytoplasm] + phosphate [cytoplasm]. Genes: Gmet_2444
- Guanine transport in via proton symport (periplasm) (GUAt2pp): H(+) (translocated) [periplasmic space] + guanine [periplasmic space] => H(+) (translocated) [cytoplasm] + guanine [cytoplasm]. Genes: Gmet_2715
- Guanine transport via diffusion (extracellular to periplasm) (GUAtex): guanine [periplasmic space] <=> guanine [extracellular region]. Genes: Gmet_2727 or Gmet_1832
- Hypoxanthine transport in via proton symport (periplasm) (HXANt2pp): H(+) (translocated) [periplasmic space] + hypoxanthine [periplasmic space] => H(+) (translocated) [cytoplasm] + hypoxanthine [cytoplasm]. Genes: Gmet_2715
- Hypoxanthine transport via diffusion (extracellular to periplasm) (HYXNtex): hypoxanthine [periplasmic space] <=> hypoxanthine [extracellular region]. Genes: Gmet_2727 or Gmet_1832
- Octadecenoate (n-C18:1) transport via facilitated irreversible diffusion (extracellular to periplasm) (OCDCEAtexi): (9Z)-octadecenoate [extracellular region] => (9Z)-octadecenoate [periplasmic space]. Genes: Gmet_1535
- L-isoleucine transport via ABC system (periplasm) (ILEabcpp): L-isoleucine [periplasmic space] + ATP [cytoplasm] + H2O [cytoplasm] => ADP [cytoplasm] + L-isoleucine [cytoplasm] + H(+) [cytoplasm] + phosphate [cytoplasm]. Genes: Gmet_1823 and Gmet_1822 and Gmet_1821 and Gmet_1820 and Gmet_1819
- NADH dehydrogenase (menaquinone-8 & 3 protons) (periplasm) (NADH17pp): 3 H(+) (translocated) [cytoplasm] + NADH [cytoplasm] + MK-8 [cytoplasm] + H(+) [cytoplasm] => 3 H(+) (translocated) [periplasmic space] + NAD(+) [cytoplasm] + Menaquinol 8 [cytoplasm]. Genes: (Gmet_0153 and Gmet_0152 and Gmet_0161 and Gmet_0163 and Gmet_0167 and Gmet_0172 and Gmet_0171 and Gmet_0168 and Gmet_0165 and Gmet_0159 and Gmet_0157 and Gmet_0154) or (Gmet_3355 and Gmet_3354 and Gmet_3353 and Gmet_3352 and Gmet_3348 and Gmet_3347 and Gmet_3345 and Gmet_3351 and Gmet_3350 and Gmet_3349 and Gmet_3346 and Gmet_3344 and Gmet_3343 and Gmet_3342)
- Nitrite Reductase (Menaquinole-8, periplasm) (NTRIR4pp): nitrite [periplasmic space] + 3 Menaquinol 8 [cytoplasm] + 2 H(+) [cytoplasm] => 3 MK-8 [cytoplasm] + NH4(+) [periplasmic space] + 2 H2O [periplasmic space]. Genes: (Gmet_0296 and Gmet_0295) or (Gmet_0295 and Gmet_0294)
- Acetate transport via diffusion (extracellular to periplasm) (ACtex): acetate [periplasmic space] <=> acetate [extracellular region]. Genes: Gmet_2727 or Gmet_1832
- L-lysine transport via diffusion (extracellular to periplasm) (LYStex): L-lysine [periplasmic space] <=> L-lysine [extracellular region]. Genes: Gmet_2727 or Gmet_1832
- L-leucine transport via ABC system (periplasm) (LEUabcpp): L-leucine [periplasmic space] + ATP [cytoplasm] + H2O [cytoplasm] => ADP [cytoplasm] + L-leucine [cytoplasm] + H(+) [cytoplasm] + phosphate [cytoplasm]. Genes: Gmet_1823 and Gmet_1822 and Gmet_1821 and Gmet_1820 and Gmet_1819
- L-leucine transport via diffusion (extracellular to periplasm) (LEUtex): L-leucine [periplasmic space] <=> L-leucine [extracellular region]. Genes: Gmet_2727 or Gmet_1832
- Tripeptide (LalaDgluMdap) transport via ABC system (periplasm) (3PEPTabcpp): L-alanyl-gamma-D-glutamyl-meso-2,6-diaminoheptanedioate [periplasmic space] + ATP [cytoplasm] + H2O [cytoplasm] => ADP [cytoplasm] + L-alanyl-gamma-D-glutamyl-meso-2,6-diaminoheptanedioate [cytoplasm] + H(+) [cytoplasm] + phosphate [cytoplasm]
- 2-oxobutanoate transport via diffusion (extracellular to periplasm) (2OBUTtex): 2-oxobutanoate [periplasmic space] <=> 2-oxobutanoate [extracellular region]. Genes: Gmet_2727 or Gmet_1832
- H+/Isovalerate symport (periplasm) (3MBt2pp): H(+) (translocated) [periplasmic space] + 3-Methylbutanoic acid [periplasmic space] => H(+) (translocated) [cytoplasm] + 3-Methylbutanoic acid [cytoplasm]. Genes: Gmet_3288 or Gmet_3031 or Gmet_0739
- 3-methylbutanoic acid transport via diffusion (extracellular to periplasm) (3MBtex): 3-Methylbutanoic acid [periplasmic space] <=> 3-Methylbutanoic acid [extracellular region]. Genes: Gmet_2727 or Gmet_1832
- 4-hydroxybenzoaldehyde transport in via proton symport (periplasm) (4HBALDt2pp): H(+) (translocated) [periplasmic space] + 4-hydroxybenzaldehyde [periplasmic space] => H(+) (translocated) [cytoplasm] + 4-hydroxybenzaldehyde [cytoplasm]
- 4-hydroxybenzaldehyde transport via diffusion (extracellular to periplasm) (4HBALDtex): 4-hydroxybenzaldehyde [periplasmic space] <=> 4-hydroxybenzaldehyde [extracellular region]. Genes: Gmet_2727 or Gmet_1832
- 4-hydroxy-benzyl alcohol transport via diffusion (extracellular to periplasm) (4HBAtex): 4-hydroxybenzyl alcohol [periplasmic space] <=> 4-hydroxybenzyl alcohol [extracellular region]. Genes: Gmet_2727 or Gmet_1832
- 4-Hydroxybenzoate transport (extracellular) (4HBZtex): 4-hydroxybenzoate [periplasmic space] <=> 4-hydroxybenzoate [extracellular region]. Genes: Gmet_2727 or Gmet_1832
- Tetrapeptide (LalaDgluMdapDala) transport via ABC system (periplasm) (4PEPTabcpp): ATP [cytoplasm] + L-alanine-D-glutamate-meso-2,6-diaminoheptanedioate-D-alanine [periplasmic space] + H2O [cytoplasm] => ADP [cytoplasm] + H(+) [cytoplasm] + L-alanine-D-glutamate-meso-2,6-diaminoheptanedioate-D-alanine [cytoplasm] + phosphate [cytoplasm]
- Acetate transport out via proton symport (periplasm) (ACt2ipp/ACt2rpp): H(+) (translocated) [periplasmic space] + acetate [periplasmic space] <=> H(+) (translocated) [cytoplasm] + acetate [cytoplasm]. Genes: Gmet_3288 or Gmet_3031 or Gmet_0739
- Arsenate transporter (extracellular to periplasm) (ASO4tex): arsenate [periplasmic space] <=> arsenate [extracellular region]. Genes: Gmet_2727 or Gmet_1832
- Arsenate reversible transport via symport (periplasm) (ASO4rt2rpp): H(+) (translocated) [periplasmic space] + arsenate [periplasmic space] <=> H(+) (translocated) [cytoplasm] + arsenate [cytoplasm]. Genes: Gmet_3131
- ATP synthase (10 protons for 3 ATP) (periplasm) (ATPS10rpp): 10 H(+) (translocated) [periplasmic space] + 3 ADP [cytoplasm] + 3 H(+) [cytoplasm] + 3 phosphate [cytoplasm] <=> 10 H(+) (translocated) [cytoplasm] + 3 ATP [cytoplasm] + 3 H2O [cytoplasm]. Genes: Gmet_3359 and Gmet_3408 and Gmet_3406 and Gmet_3409 and Gmet_3405 and Gmet_3410 and Gmet_3407 and Gmet_3360 and Gmet_3411
- BenzoylCoA reductase (Ech associated, periplasm) 6 protons (BCR6pp): 6 H(+) (translocated) [periplasmic space] + benzoyl-CoA [cytoplasm] + Ferredoxin (reduced form 4:2) [cytoplasm] <=> 6 H(+) (translocated) [cytoplasm] + cyclohexa-1,5-diene-1-carbonyl-CoA [cytoplasm] + Ferredoxin (oxidized form 4:2) [cytoplasm]. Genes: (Gmet_2601 and Gmet_2600 and Gmet_2599 and Gmet_2598 and Gmet_2597 and Gmet_2596 and Gmet_2087 and Gmet_2086 and Gmet_2085 and Gmet_2084 and Gmet_2083 and Gmet_2081 and Gmet_2080) or (Gmet_2601 and Gmet_2600 and Gmet_2599 and Gmet_2598 and Gmet_2597 and Gmet_2596 and Gmet_2085 and Gmet_2084 and Gmet_2083 and Gmet_2081 and Gmet_2080 and Gmet_1803 and Gmet_1802) or (Gmet_2087 and Gmet_2086 and Gmet_2085 and Gmet_2084 and Gmet_2083 and Gmet_2081 and Gmet_2080 and Gmet_0375 and Gmet_0374 and Gmet_0373 and Gmet_0372 and Gmet_0371 and Gmet_0369) or (Gmet_2085 and Gmet_2084 and Gmet_2083 and Gmet_2081 and Gmet_2080 and Gmet_1803 and Gmet_1802 and Gmet_0375 and Gmet_0374 and Gmet_0373 and Gmet_0372 and Gmet_0371 and Gmet_0369)
- Butanol transport via diffusion (extracellular to periplasm) (BTOHtex): butan-1-ol [periplasmic space] <=> butan-1-ol [extracellular region]. Genes: Gmet_2727 or Gmet_1832
- Butanol transport via proton symport (periplasm) (BTOHt2rpp): H(+) (translocated) [periplasmic space] + butan-1-ol [periplasmic space] <=> H(+) (translocated) [cytoplasm] + butan-1-ol [cytoplasm]
- Butyrate transport via diffusion (extracellular to periplasm) (BUTtex): butanoate [periplasmic space] <=> butanoate [extracellular region]. Genes: Gmet_2727 or Gmet_1832
- Benzyl alcohol transport in via proton symport (periplasm) (BZALCt2pp): H(+) (translocated) [periplasmic space] + benzyl alcohol [periplasmic space] => H(+) (translocated) [cytoplasm] + benzyl alcohol [cytoplasm]
- Benzyl alcohol transport via diffusion (extraorganism to periplasm) (BZALCtex): benzyl alcohol [periplasmic space] <=> benzyl alcohol [extracellular region]. Genes: Gmet_2727 or Gmet_1832

Group: transport reactions (part 1 of 2)
